Toll-like receptor signaling pathway - Venturia canescens
KEGG pathway vcan04620
Organism: Venturia canescens (Eukaryotes > Animals > Insects > Hymenoptera)
Genes are placed on KEGG's reference pathway by orthology. The organism may not use every step.
Class: Organismal Systems > Immune system

Interactions and regulation (reference wiring, genes placed by orthology):
Key: -> activation, -| inhibition, => induced expression, =| repressed expression, --- binding, -+- dissociation, ..> indirect effect, -/- lost interaction, ... state change.
Mtl/RhoL/Rac1 -> Pi3K92E
Pi3K92E -> Akt (indirect effect)
Akt -> Rel/122419237 [RELA] (indirect effect)
Myd88 -> Fadd; pll
Fadd -> Dredd
pll -> Traf6
Traf6 -> 122414246 [MAP3K7]
122414246 [MAP3K7] -> lic; Mkk4/122410864 [MAP2K7] (phosphorylation)
Mkk4/122410864 [MAP2K7] phosphorylates bsk
bsk phosphorylates Jra
lic phosphorylates 122415552 [P38]
122415552 [P38] -> Jra
Myd88 -> Traf6
122411220 [MAP3K7IP1] --- 122414246 [MAP3K7]
IKKbeta -> Rel
cact -| Rel/122419237 [RELA]
Traf6 -> 122414246 [MAP3K7]
Dsor1/122408913 [MAP2K1]/122414907 [MAP2K1] phosphorylates rl
rl -> Jra
Myd88 -> pll

Genes:
Mtl (122409245): ras-related C3 botulinum toxin substrate 1 [K04392]
RhoL (122411682): ras-like GTP-binding protein RhoL [K04392]
Rac1 (122419279): ras-related protein Rac1 [K04392]
Pi3K92E (122407554): phosphatidylinositol 4,5-bisphosphate 3-kinase catalytic subunit delta isoform [K00922; EC 2.7.1.153]
Akt (122418029): RAC serine/threonine-protein kinase [K04456; EC 2.7.11.1]
122406851: toll-interacting protein B-like [K05402]
Myd88 (122415329): myeloid differentiation primary response protein MyD88 [K04729]
Fadd (122410119): uncharacterized protein LOC122410119 [K02373]
Dredd (122411806): caspase-8 [K04398; EC 3.4.22.61]
pll (122417604): pelle-like serine/threonine-protein kinase pik-1 [K04730; EC 2.7.11.1]
Traf6 (122405899): TNF receptor-associated factor 6 isoform X1 [K03175; EC 2.3.2.27]
122411220: TGF-beta-activated kinase 1 and MAP3K7-binding protein 1-like [K04403]
122414246: mitogen-activated protein kinase kinase kinase 7-like [K04427; EC 2.7.11.25]
IKKbeta (122409932): inhibitor of nuclear factor kappa-B kinase subunit alpha-like isoform X1 [K04467; EC 2.7.11.10]
cact (122407925): NF-kappa-B inhibitor cactus [K04734]
Rel (122409189): nuclear factor NF-kappa-B p100 subunit-like isoform X1 [K02580]
122419237: embryonic polarity protein dorsal-like [K04735]
122408913: dual specificity mitogen-activated protein kinase kinase dSOR1-like [K04368; EC 2.7.12.2]
Dsor1 (122412584): dual specificity mitogen-activated protein kinase kinase dSOR1 isoform X1 [K04368; EC 2.7.12.2]
122414907: dual specificity mitogen-activated protein kinase kinase dSOR1-like [K04368; EC 2.7.12.2]
rl (122408774): mitogen-activated protein kinase 1 isoform X1 [K04371; EC 2.7.11.24]
lic (122415152): dual specificity mitogen-activated protein kinase kinase 6 [K04432; EC 2.7.12.2]
Mkk4 (122415166): dual specificity mitogen-activated protein kinase kinase 4 isoform X1 [K04430; EC 2.7.12.2]
122410864: serine/threonine-protein kinase 10-like [K04431; EC 2.7.12.2]
122415552: mitogen-activated protein kinase p38b-like isoform X1 [K04441; EC 2.7.11.24]
bsk (122411239): stress-activated protein kinase JNK [K04440; EC 2.7.11.24]
Jra (122415950): transcription factor AP-1 [K04448]
IKKepsilon (122410219): serine/threonine-protein kinase TBK1 isoform X1 [K05410; EC 2.7.11.10]
